Lipoprotein biosynthesis (N-acyl transfer) in Actinomadura montaniterrae

Class: Protein modification. Proteins placed by automatic annotation (unreviewed entries).

Member: apolipoprotein N-acyltransferase (EC 2.3.1.269). Genes: lnt (F9B16_39020, A0A6L3VIX5)
  N-terminal S-1,2-diacyl-sn-glyceryl-L-cysteinyl-[lipoprotein] + a glycerophospholipid = N-acyl-S-1,2-diacyl-sn-glyceryl-L-cysteinyl-[lipoprotein] + a 2-acyl-sn-glycero-3-phospholipid + H(+) [RHEA:48228]
